L-methionine biosynthesis via de novo pathway in Lipingzhangella halophila

Class: Amino-acid biosynthesis. Proteins placed by automatic annotation (unreviewed entries).

Sub-pathway: L-homoserine from L-aspartate
Step 1 of 3: aspartate kinase (EC 2.7.2.4). Genes: F4561_006254 (A0A7W7RNP2)
  L-aspartate + ATP = 4-phospho-L-aspartate + ADP [RHEA:23776]
Step 2 of 3: aspartate-semialdehyde dehydrogenase (EC 1.2.1.11). Genes: asd (F4561_006255, A0A7W7RNS3)
  L-aspartate 4-semialdehyde + phosphate + NADP(+) = 4-phospho-L-aspartate + NADPH + H(+) [RHEA:24284]
Step 3 of 3: homoserine dehydrogenase (EC 1.1.1.3). Genes: F4561_004561 (A0A7W7RKS5)
  L-homoserine + NAD(+) = L-aspartate 4-semialdehyde + NADH + H(+) [RHEA:15757]
  L-homoserine + NADP(+) = L-aspartate 4-semialdehyde + NADPH + H(+) [RHEA:15761]

Sub-pathway: L-methionine from L-homocysteine (MetE route)
Step 1 of 1: 5-methyltetrahydropteroyltriglutamate--homocysteine S-methyltransferase (EC 2.1.1.14). Genes: metE (F4561_006389, A0A7W7RNY4)
  5-methyltetrahydropteroyltri-L-glutamate + L-homocysteine = tetrahydropteroyltri-L-glutamate + L-methionine [RHEA:21196]

Sub-pathway: L-methionine from L-homocysteine (MetH route)
Step 1 of 1: methionine synthase (EC 2.1.1.13). Genes: F4561_002889 (A0A7W7W3R2)
  (6S)-5-methyl-5,6,7,8-tetrahydrofolate + L-homocysteine = (6S)-5,6,7,8-tetrahydrofolate + L-methionine [RHEA:11172]
